Acarbose and validamycin biosynthesis - Desulfovibrio subterraneus
KEGG pathway dsb00525
Organism: Desulfovibrio subterraneus (Prokaryotes > Bacteria > Thermodesulfobacteriota > Desulfovibrio)
Derived from the reference map by orthology, which does not show that the pathway is active here.
Class: Metabolism > Biosynthesis of other secondary metabolites

Reactions
  D-Glucose 1-phosphate => dTDP-glucose. dTTP + D-Glucose 1-phosphate <=> Diphosphate + dTDP-glucose (R02328, EC 2.7.7.24). Catalysed by glucose-1-phosphate thymidylyltransferase: rfbA (LN040_06495).
  dTDP-glucose => dTDP-4-oxo-6-deoxy-D-glucose. dTDP-glucose <=> dTDP-4-oxo-6-deoxy-D-glucose + H2O (R06513, EC 4.2.1.46). Catalysed by dTDP-glucose 4,6-dehydratase: rfbB (LN040_04410).
